Protein ubiquitination in Electrophorus electricus

Class: Protein modification. Proteins placed by automatic annotation (unreviewed entries).

Member: non-specific serine/threonine protein kinase (EC 2.7.11.1). Genes: DCAF1 (A0A4W4ERJ0)
  L-seryl-[protein] + ATP = O-phospho-L-seryl-[protein] + ADP + H(+) [RHEA:17989]
  L-threonyl-[protein] + ATP = O-phospho-L-threonyl-[protein] + ADP + H(+) [RHEA:46608]
Member: small monomeric GTPase (EC 3.6.5.2). Genes: RAB40B (A0A4W4F1S8)
  GTP + H2O = GDP + phosphate + H(+) [RHEA:19669]
Member: non-specific serine/threonine protein kinase (EC 2.7.11.1). Genes: DCAF1 (A0A4W4EQK6)
  L-threonyl-[protein] + ATP = O-phospho-L-threonyl-[protein] + ADP + H(+) [RHEA:46608]
  L-seryl-[protein] + ATP = O-phospho-L-seryl-[protein] + ADP + H(+) [RHEA:17989]
Other members. Genes: RNF152 (A0A4W4DM37), si:dkey-3h3.3 (A0A4W4DM61), SMURF1 (A0A4W4DMA5), KCTD11 (A0A4W4DNI2), RNF182 (A0A4W4DNR1), ENSEEEG00000000643.2 (A0A4W4DP47), IPP (A0A4W4DQ38), ANAPC5 (A0A4W4DQD1), ASB10 (A0A4W4DQS6), HECTD1 (A0A4W4DT74), cul1a (A0A4W4DU20), hecw2a (A0A4W4DUF7), marchf9 (A0A4W4DUR0), hecw1b (A0A4W4DV33), nedd4a (A0A4W4DVJ3), MIB2 (A0A4W4DW62), SPOP (A0A4W4DW73), CUL5 (A0A4W4DW77), cishb (A0A4W4DY36), asb12b (A0A4W4DZ22), TRIP12 (A0A4W4E214), RING1 (A0A4W4E2Q2), FBXL5 (A0A4W4E2W0), LTN1 (A0A4W4E3K3), DCAF11 (A0A4W4E8U0), DCAF13 (A0A4W4E950), DTX1 (A0A4W4EEC7), keap1b (A0A4W4EEW2), SMURF2 (A0A4W4EF43), ENSEEEG00000005338.2 (A0A4W4EFK7), RNF40 (A0A4W4EI63), asb14b (A0A4W4EIJ3), socs3b (A0A4W4EIQ2), CISH (A0A4W4EIU3), CUL2 (A0A4W4EJE8), UBA7 (A0A4W4EK58), SEL1L3 (A0A4W4EKE2), FBXO25 (A0A4W4EKX1), UHRF1 (A0A4W4ELA1), LOC113592158 (A0A4W4ELE0), asb5a (A0A4W4EMR8), MIB1 (A0A4W4EN72), ENSEEEG00000006848.2 (A0A4W4EPE1), si:ch211-244b2.3 (A0A4W4ERK2), FBXO43 (A0A4W4ES10), WWP1 (A0A4W4ESC1), mkrn4 (A0A4W4ESH9), si:ch211-244b2.4 (A0A4W4ETK0), UBA1 (A0A4W4ETV9), RBCK1 (A0A4W4EV57), HECW1 (A0A4W4EVS6), RNF185 (A0A4W4EX04), MYCBP2 (A0A4W4EXN0), ZNRF3 (A0A4W4EYH2), itcha (A0A4W4EZ51), ASB8 (A0A4W4F223), CBLB (A0A4W4F2B8), mylipa (A0A4W4F2S4), marchf4a (A0A4W4F3G6), CBLC (A0A4W4F3P5), CHFR (A0A4W4F3X2), NEURL2 (A0A4W4F495), UBE4A (A0A4W4F4J1), CBL (A0A4W4F4S8), HECW2 (A0A4W4F5K3), CRBN (A0A4W4F6A8), LOC113584475 (A0A4W4F6S8), WSB2 (A0A4W4F6Y0), ANAPC2 (A0A4W4F9E1), asb14a (A0A4W4FAJ7), UHRF2 (A0A4W4FB69), KLHL20 (A0A4W4FDV8), enc2 (A0A4W4FEW9), KLHL36 (A0A4W4FFC0), itchb (A0A4W4FFG0), ASB6 (A0A4W4FG35), ENSEEEG00000011264.2 (A0A4W4FGK0), asb2a.1 (A0A4W4FIK1), WSB1 (A0A4W4FJ60), CUL4A (A0A4W4FKG3), UBR2 (A0A4W4FKQ9), ASB1 (A0A4W4FKV0), ASB2 (A0A4W4FL19), LOC113570562 (A0A4W4FLB8), TTC3 (A0A4W4FM73), SOCS4 (A0A4W4FMF2), PRKN (A0A4W4FMW7), cul3b (A0A4W4FNW6), LOC113592334 (A0A4W4FP00), SHARPIN (A0A4W4FPX9), UBAC1 (A0A4W4FU78), NEDD4L (A0A4W4FUR6), RNF8 (A0A4W4FXX9), CUL4B (A0A4W4FYU9), SYVN1 (A0A4W4FZB0), MKRN2 (A0A4W4FZH5), ENSEEEG00000014180.2 (A0A4W4FZU1), huwe1 (A0A4W4G0E8), SH3RF1 (A0A4W4G0I5), KLHL17 (A0A4W4G1A1), SPSB1 (A0A4W4G4C7), spsb3a (A0A4W4G7J4), dtx4a (A0A4W4GAX3), ANAPC16 (A0A4W4GBH3), FBXO32 (A0A4W4GCH0), LOC113583470 (A0A4W4GDG7), SOCS7 (A0A4W4GDL3), ASB3 (A0A4W4GE14), asb5b (A0A4W4GG27), RNF20 (A0A4W4GGY9), zgc:165481 (A0A4W4GH71), spsb4b (A0A4W4GHX8), asb15a (A0A4W4GJY9), ENSEEEG00000017430.2 (A0A4W4GKA8), asb11 (A0A4W4GKZ3), MKRN1 (A0A4W4GLP7), UBE3A (A0A4W4GLW1), TRAF6 (A0A4W4GMH4), vhll (A0A4W4GMK2), RNF2 (A0A4W4GT18), RNF114 (A0A4W4GX85), ANAPC4 (A0A4W4GXW0), FBXO9 (A0A4W4H1Q1), UBR1 (A0A4W4H1R8), ENSEEEG00000021399.2 (A0A4W4H1U8), marchf4b (A0A4W4H2I5), CBLL1 (A0A4W4H391), FBXO31 (A0A4W4H477), UBA6 (A0A4W4H5K4), asb13b (A0A4W4H7X5), ASB18 (A0A4W4H9S8), FBXO5 (A0A4W4HBW6), ASB4 (A0A4W4HCP6), UBE4B (A0A4W4HDZ4), SKP1 (A0A4W4HEE2), LOC113581998 (A0A4W4HEU3), CASP8AP2 (A0A4W4HGU1), ENSEEEG00000022793.2 (A0A4W4HIM3), UBR3 (A0A4W4HK76), asb13a.2 (A0A4W4HKI0), RAD18 (A0A4W4HKX5), PRPF19 (A0A4W4HMY7), socs6b (A0A4W4HNK3), RNF168 (A0A4W4HPF2), asb13a.1 (A0A4W4HPY9), ENSEEEG00000024177.2 (A0A4W4HS69)
